Glycosylphosphatidylinositol-anchor biosynthesis in Metarhizium anisopliae BRIP 53293

Class: Glycolipid biosynthesis. Proteins placed by automatic annotation (unreviewed entries).

Other members. Genes: H634G_10555 (A0A0D9NJE9), H634G_10138 (A0A0D9NKZ9), H634G_08338 (A0A0D9NQX0), H634G_08428 (A0A0D9NR89), H634G_07762 (A0A0D9NSB0), H634G_08041 (A0A0D9NSK4), H634G_07903 (A0A0D9NSN2), H634G_07801 (A0A0D9NW27), H634G_06532 (A0A0D9NWG5), H634G_05085 (A0A0D9P081), H634G_05334 (A0A0D9P0C2), H634G_05346 (A0A0D9P0G7), H634G_05384 (A0A0D9P0H0), H634G_05383 (A0A0D9P123), H634G_04386 (A0A0D9P1K5), H634G_02762 (A0A0D9P5R8), H634G_03027 (A0A0D9P6C7), H634G_02377 (A0A0D9P7J6), H634G_01537 (A0A0D9PB90), H634G_00419 (A0A0D9PDC0)
